# Megf8
Organism: Mus musculus (translated from human by orthology)
Identifier: P60882
Protein name: Multiple epidermal growth factor-like domains protein 8

Regulation collected from pathway and interaction resources:
Binding partners, no direction known: Atn1 [HPRD, SPIKE; PMID 16713569]; Atxn7 [InnateDB, Lit-BM-17; PMID 21078624]